One subsystem of Path2Models BMID000000140528, a genome-scale metabolic model of Drosophila erecta: 2 reactions and 3 genes.
The model assigns no subsystems; reactions are grouped by the KEGG pathway of their KEGG reaction, so a group may be only a fragment of its pathway. Arrows are two-way because the pipeline did not curate directions.

- H(+) + CMP + Diacylglyceryl-2-aminoethylphosphonate ⇌ 1,2-diacyl-sn-glycerol + CMP-2-aminoethylphosphonate in the intracellular. CMP-2-aminoethylphosphonate:1,2-diacylglycerol ethanolaminephosphotransferase (EC 2.7.8.1), encoded by LOC6549198 or LOC6541757.
- H(+) + diphosphate(3-) + CMP-2-aminoethylphosphonate ⇌ (2-aminoethyl)phosphonic acid zwitterion + CTP(3-) in the intracellular. CTP:ethanolamine-phosphate cytidylyltransferase (EC 2.7.7.14), encoded by Pect.

Genes: Pect, LOC6549198, LOC6541757

Subsystem: Phosphonate and phosphinate metabolism